# Amino acid metabolism > biosynthesis > aspartate family > asparagine > glutamine-dependent asparagine synthetase

Organism: Ananas comosus
Source: MapMan bin assignment (PLAZA 5.0)

Genes assigned to this bin (4):
- LOC109711842 (asparagine synthetase [glutamine-hydrolyzing] 2)
- Aco012475
- Aco001568
- Aco011061

Identifier: 4.1.2.1.1
Parent bin: Amino acid metabolism > biosynthesis > aspartate family > asparagine
